A KEGG organism pathway
Organism: Rhizobium indigoferae (Prokaryotes > Bacteria > Alphaproteobacteria > Rhizobium)
Derived from the reference map by orthology, which does not show that the pathway is active here.
Only part of this genome's gene assignments is listed here.

## Genes
- U5G49_002233: 3-deoxy-7-phosphoheptulonate synthase [K01626; EC 2.5.1.54]
- U5G49_002241: 3-deoxy-7-phosphoheptulonate synthase class II [K01626; EC 2.5.1.54]
- U5G49_000133: long-chain fatty acid--CoA ligase [K01897; EC 6.2.1.3]
- U5G49_003422: ABC transporter ATP-binding protein [K01995]
- U5G49_003551: ABC transporter ATP-binding protein [K01995]
- U5G49_005003: ABC transporter ATP-binding protein [K01995]
- U5G49_005920: ABC transporter ATP-binding protein [K01995]
- U5G49_006034: ABC transporter ATP-binding protein [K01995]
- U5G49_006802: ABC transporter ATP-binding protein [K01995]
- U5G49_007267: ABC transporter ATP-binding protein [K01995]
- U5G49_007292: ATP-binding cassette domain-containing protein [K01995]
- U5G49_003421: ABC transporter ATP-binding protein [K01996]
- U5G49_003552: ABC transporter ATP-binding protein [K01996]
- U5G49_005002: ABC transporter ATP-binding protein [K01996]
- U5G49_005921: ABC transporter ATP-binding protein [K01996]
- U5G49_006035: ABC transporter ATP-binding protein [K01996]
- U5G49_006801: ABC transporter ATP-binding protein [K01996]
- U5G49_007271: ABC transporter ATP-binding protein [K01996]
- U5G49_007293: ABC transporter ATP-binding protein [K01996]
- U5G49_001270: branched-chain amino acid ABC transporter permease [K01997]
- U5G49_003424: branched-chain amino acid ABC transporter permease [K01997]
- U5G49_003549: branched-chain amino acid ABC transporter permease [K01997]
- U5G49_005001: branched-chain amino acid ABC transporter permease [K01997]
- U5G49_005918: branched-chain amino acid ABC transporter permease LivH [K01997]
- U5G49_006036: branched-chain amino acid ABC transporter permease [K01997]
- U5G49_006800: branched-chain amino acid ABC transporter permease [K01997]
- U5G49_007268: branched-chain amino acid ABC transporter permease [K01997]
- U5G49_007290: branched-chain amino acid ABC transporter permease [K01997]
- livM (U5G49_003423): high-affinity branched-chain amino acid ABC transporter permease LivM [K01998]
- U5G49_003550: branched-chain amino acid ABC transporter permease [K01998]
- U5G49_005000: branched-chain amino acid ABC transporter permease [K01998]
- livM (U5G49_005919): high-affinity branched-chain amino acid ABC transporter permease LivM [K01998]
- U5G49_006799: branched-chain amino acid ABC transporter permease [K01998]
- U5G49_007269: branched-chain amino acid ABC transporter permease [K01998]
- U5G49_002146: branched-chain amino acid ABC transporter substrate-binding protein [K01999]
- U5G49_003204: branched-chain amino acid ABC transporter substrate-binding protein [K01999]
- U5G49_003419: branched-chain amino acid ABC transporter substrate-binding protein [K01999]
- U5G49_003548: ABC transporter substrate-binding protein [K01999]
- U5G49_004917: transporter substrate-binding domain-containing protein [K01999]
- U5G49_005004: ABC transporter substrate-binding protein [K01999]
- U5G49_005917: ABC transporter substrate-binding protein [K01999]
- U5G49_006033: ABC transporter substrate-binding protein [K01999]
- U5G49_006283: transporter substrate-binding domain-containing protein [K01999]
- U5G49_006803: ABC transporter substrate-binding protein [K01999]
- U5G49_007270: ABC transporter substrate-binding protein [K01999]
- U5G49_001885: ABC transporter ATP-binding protein [K02031]
- U5G49_004068: ABC transporter ATP-binding protein [K02031]
- U5G49_004223: ABC transporter ATP-binding protein [K02031]
- U5G49_004299: ABC transporter ATP-binding protein [K02031]
- U5G49_004883: ABC transporter ATP-binding protein [K02031]
- U5G49_004913: ABC transporter ATP-binding protein [K02031]
- U5G49_004937: ABC transporter ATP-binding protein [K02031]
- U5G49_004950: ABC transporter ATP-binding protein [K02031]
- U5G49_004967: ABC transporter ATP-binding protein [K02031]
- U5G49_005067: ABC transporter ATP-binding protein [K02031]
- U5G49_005244: ABC transporter ATP-binding protein [K02031]
- U5G49_005463: ABC transporter ATP-binding protein [K02031]
- U5G49_005472: ABC transporter ATP-binding protein [K02031]
- U5G49_005485: ABC transporter ATP-binding protein [K02031]
- U5G49_005584: ABC transporter ATP-binding protein [K02031]
- U5G49_005753: ABC transporter ATP-binding protein [K02031]
- U5G49_005764: ABC transporter ATP-binding protein [K02031]
- U5G49_005954: ABC transporter ATP-binding protein [K02031]
- U5G49_006403: ABC transporter ATP-binding protein [K02031]
- U5G49_006544: ABC transporter ATP-binding protein [K02031]
- U5G49_006637: ABC transporter ATP-binding protein [K02031]
- U5G49_006709: ABC transporter ATP-binding protein [K02031]
- U5G49_006913: ABC transporter ATP-binding protein [K02031]
- U5G49_006964: ABC transporter ATP-binding protein [K02031]
- U5G49_007129: ABC transporter ATP-binding protein [K02031]
- U5G49_001886: ABC transporter ATP-binding protein [K02032]
- U5G49_004067: ATP-binding cassette domain-containing protein [K02032]
- U5G49_004298: ABC transporter ATP-binding protein [K02032]
- U5G49_004884: ABC transporter ATP-binding protein [K02032]
- U5G49_004968: ATP-binding cassette domain-containing protein [K02032]
- U5G49_005068: ABC transporter ATP-binding protein [K02032]
- U5G49_005462: ABC transporter ATP-binding protein [K02032]
- U5G49_005471: ATP-binding cassette domain-containing protein [K02032]
- U5G49_005765: ABC transporter ATP-binding protein [K02032]
- U5G49_006402: ATP-binding cassette domain-containing protein [K02032]
- U5G49_006636: ATP-binding cassette domain-containing protein [K02032]
- U5G49_006708: ATP-binding cassette domain-containing protein [K02032]
- U5G49_006912: dipeptide\/oligopeptide\/nickel ABC transporter ATP-binding protein [K02032]
- U5G49_001883: ABC transporter permease [K02033]
- U5G49_004070: ABC transporter permease [K02033]
- U5G49_004219: ABC transporter permease [K02033]
- U5G49_004301: ABC transporter permease [K02033]
- U5G49_004617: ABC transporter permease [K02033]
- U5G49_004881: ABC transporter permease [K02033]
- U5G49_004911: ABC transporter permease [K02033]
- U5G49_004941: ABC transporter permease [K02033]
- U5G49_004947: ABC transporter permease [K02033]
- U5G49_004965: ABC transporter permease [K02033]
- U5G49_005065: ABC transporter permease [K02033]
- U5G49_005246: ABC transporter permease [K02033]
- U5G49_005465: ABC transporter permease [K02033]
- U5G49_005475: ABC transporter permease [K02033]
- U5G49_005487: ABC transporter permease [K02033]
- U5G49_005582: ABC transporter permease [K02033]
- U5G49_005755: ABC transporter permease [K02033]
- U5G49_005762: ABC transporter permease [K02033]
- U5G49_005952: ABC transporter permease [K02033]
- U5G49_006405: ABC transporter permease [K02033]
- U5G49_006546: ABC transporter permease [K02033]
- U5G49_006639: ABC transporter permease [K02033]
- U5G49_006711: ABC transporter permease [K02033]
- U5G49_006915: ABC transporter permease [K02033]
- U5G49_006966: ABC transporter permease [K02033]
- U5G49_001884: ABC transporter permease [K02034]
- U5G49_004069: ABC transporter permease [K02034]
- U5G49_004220: ABC transporter permease [K02034]
- U5G49_004300: ABC transporter permease [K02034]
- U5G49_004616: ABC transporter permease [K02034]
- U5G49_004882: ABC transporter permease [K02034]
- U5G49_004912: ABC transporter permease [K02034]
- U5G49_004940: ABC transporter permease [K02034]
- U5G49_004946: ABC transporter permease [K02034]
- U5G49_004966: ABC transporter permease [K02034]
- U5G49_005066: ABC transporter permease [K02034]
- U5G49_005247: ABC transporter permease [K02034]
- U5G49_005464: ABC transporter permease [K02034]
- U5G49_005474: ABC transporter permease [K02034]
- U5G49_005486: ABC transporter permease [K02034]
- U5G49_005583: ABC transporter permease [K02034]
- U5G49_005754: ABC transporter permease [K02034]
- U5G49_005763: ABC transporter permease [K02034]
- U5G49_005953: ABC transporter permease [K02034]
- U5G49_006404: ABC transporter permease [K02034]
- U5G49_006545: ABC transporter permease [K02034]
- U5G49_006638: ABC transporter permease [K02034]
- U5G49_006710: ABC transporter permease [K02034]
- U5G49_006914: ABC transporter permease [K02034]
- U5G49_006965: ABC transporter permease [K02034]
- U5G49_001882: ABC transporter substrate-binding protein [K02035]
- U5G49_001945: extracellular solute-binding protein [K02035]
- U5G49_004218: ABC transporter substrate-binding protein [K02035]
- U5G49_004302: ABC transporter substrate-binding protein [K02035]
- U5G49_004618: ABC transporter substrate-binding protein [K02035]
- U5G49_004880: ABC transporter substrate-binding protein [K02035]
- U5G49_004915: ABC transporter substrate-binding protein [K02035]
- U5G49_004942: ABC transporter substrate-binding protein [K02035]
- U5G49_004948: ABC transporter substrate-binding protein [K02035]
- U5G49_004964: ABC transporter substrate-binding protein [K02035]
- U5G49_005064: ABC transporter substrate-binding protein [K02035]
- U5G49_005245: ABC transporter substrate-binding protein [K02035]
- U5G49_005468: ABC transporter substrate-binding protein [K02035]
- U5G49_005476: ABC transporter substrate-binding protein [K02035]
- U5G49_005488: ABC transporter substrate-binding protein [K02035]
- U5G49_005592: ABC transporter substrate-binding protein [K02035]
- U5G49_005756: ABC transporter substrate-binding protein [K02035]
- U5G49_005761: ABC transporter substrate-binding protein [K02035]
- U5G49_005951: ABC transporter substrate-binding protein [K02035]
- U5G49_006179: ABC transporter substrate-binding protein [K02035]
- U5G49_006396: ABC transporter substrate-binding protein [K02035]
- U5G49_006397: ABC transporter substrate-binding protein [K02035]
- U5G49_006406: ABC transporter substrate-binding protein [K02035]
- U5G49_006411: ABC transporter substrate-binding protein [K02035]
- U5G49_006547: ABC transporter substrate-binding protein [K02035]
- U5G49_006640: ABC transporter substrate-binding protein [K02035]
- U5G49_006712: ABC transporter substrate-binding protein [K02035]
- U5G49_006916: ABC transporter substrate-binding protein [K02035]
- U5G49_006963: ABC transporter substrate-binding protein [K02035]
- U5G49_001620: ABC transporter ATP-binding protein [K02052]
- U5G49_003003: ABC transporter ATP-binding protein [K02052]
- U5G49_003021: ABC transporter ATP-binding protein [K02052]
- U5G49_003809: ABC transporter ATP-binding protein [K02052]
- U5G49_004105: ABC transporter ATP-binding protein [K02052]
- U5G49_005632: ABC transporter ATP-binding protein [K02052]
- U5G49_006664: ABC transporter ATP-binding protein [K02052]
- U5G49_006941: ABC transporter ATP-binding protein [K02052]
- U5G49_007108: ABC transporter ATP-binding protein [K02052]
- U5G49_001621: ABC transporter permease [K02053]
- U5G49_003002: ABC transporter permease [K02053]
- U5G49_003018: ABC transporter permease [K02053]
- U5G49_003811: ABC transporter permease [K02053]
- U5G49_004106: ABC transporter permease [K02053]
- U5G49_006665: ABC transporter permease [K02053]
- U5G49_006942: ABC transporter permease subunit [K02053]
- U5G49_007109: ABC transporter permease subunit [K02053]
- U5G49_001622: ABC transporter permease [K02054]
- U5G49_003001: ABC transporter permease subunit [K02054]
- U5G49_003019: ABC transporter permease [K02054]
- U5G49_003810: ABC transporter permease [K02054]
- U5G49_005635: ABC transporter permease [K02054]
- U5G49_006666: ABC transporter permease [K02054]
- U5G49_001623: ABC transporter substrate-binding protein [K02055]
- U5G49_003000: ABC transporter substrate-binding protein [K02055]
- U5G49_003020: PotD\/PotF family extracellular solute-binding protein [K02055]
- U5G49_003808: ABC transporter substrate-binding protein [K02055]
- U5G49_005633: ABC transporter substrate-binding protein [K02055]
- U5G49_006667: polyamine ABC transporter substrate-binding protein [K02055]
- U5G49_006944: extracellular solute-binding protein [K02055]
- U5G49_007107: ABC transporter substrate-binding protein [K02055]
- secA (U5G49_003950): preprotein translocase subunit SecA [K03070; EC 7.4.2.8]
- secB (U5G49_004389): preprotein translocase subunit SecB [K03071]
- secE (U5G49_001457): preprotein translocase subunit SecE [K03073]
- secG (U5G49_002053): preprotein translocase subunit SecG [K03075]
- secY (U5G49_001491): preprotein translocase subunit SecY [K03076]
- ffh (U5G49_004180): signal recognition particle protein [K03106; EC 3.6.5.4]
- ftsY (U5G49_004176): fused signal recognition particle receptor [K03110]
- yajC (U5G49_001664): preprotein translocase subunit YajC [K03210]
- yidC (U5G49_000082): YidC/Oxa1 family membrane protein insertase [K03217]
- hfq (U5G49_001840): host factor-I protein [K03666]
- U5G49_002725: PhzF family phenazine biosynthesis protein [K06998; EC 5.3.3.17]
- U5G49_003626: PhzF family phenazine biosynthesis protein [K06998; EC 5.3.3.17]
- trbL (U5G49_007171): type IV secretion system protein TrbL [K07344]
- U5G49_004925: DMT family transporter [K09936]
- U5G49_004926: DMT family transporter [K09936]
- U5G49_003211: ATP-binding cassette domain-containing protein [K10823]
- ribD (U5G49_001309): bifunctional diaminohydroxyphosphoribosylaminopyrimidine deaminase/5-amino-6-(5-phosphoribosylamino)uracil reductase RibD [K11752; EC 3.5.4.26, 1.1.1.193]
- secD (U5G49_000316): SecD/SecF fusion protein [K12257]
- secDF (U5G49_001665): SecD/SecF fusion protein [K12257]
- U5G49_003207: peptide ABC transporter substrate-binding protein [K15580]
- U5G49_003208: ABC transporter permease subunit [K15581]
- U5G49_003209: ABC transporter permease subunit [K15582]
- U5G49_003210: ABC transporter ATP-binding protein [K15583]
- U5G49_003030: acyl-homoserine-lactone synthase [K20248; EC 2.3.1.184]
- trbH (U5G49_007174): type IV secretion system protein TrbH [K20267]
- trbB (U5G49_007165): type IV secretion system protein TrbB [K20527; EC 7.4.2.8]
- trbG (U5G49_007173): type IV secretion system protein TrbG [K20532]
- trbI (U5G49_007175): type IV secretion system protein TrbI [K20533]
- trbK (U5G49_007170): type IV secretion system protein TrbK [K20555]

Name of this pathway: Quorum sensing - Rhizobium indigoferae
KEGG pathway rif02024
Class: Cellular Processes > Cellular community - prokaryotes
